# Spliceosome - Monosiga brevicollis
KEGG pathway mbr03040
Organism: Monosiga brevicollis (Eukaryotes > Protists > other Opisthokonta > Choanoflagellates)
Projected from a reference pathway through KEGG orthologs, so not all of it need apply to this organism.
Class: Genetic Information Processing > Transcription

## Genes
- MONBRDRAFT_387: hypothetical protein [K12811; EC 5.6.2.7]
- MONBRDRAFT_19544: hypothetical protein [K12815; EC 5.6.2.6]
- MONBRDRAFT_34436: hypothetical protein [K12816]
- MONBRDRAFT_10632: hypothetical protein [K12817]
- MONBRDRAFT_17513: hypothetical protein [K12818; EC 5.6.2.6]
- MONBRDRAFT_37998: hypothetical protein [K12819]
- MONBRDRAFT_33608: hypothetical protein [K12820; EC 5.6.2.6]
- MONBRDRAFT_33607: hypothetical protein [K12820; EC 5.6.2.6]
- MONBRDRAFT_3442: hypothetical protein [K11086]
- MONBRDRAFT_13527: hypothetical protein [K11096]
- MONBRDRAFT_32618: hypothetical protein [K11088]
- MONBRDRAFT_33682: hypothetical protein [K11097]
- MONBRDRAFT_13957: hypothetical protein [K11098]
- MONBRDRAFT_22712: hypothetical protein [K11093]
- MONBRDRAFT_39189: hypothetical protein [K11091]
- MONBRDRAFT_25610: hypothetical protein [K12821]
- MONBRDRAFT_32814: hypothetical protein [K12822]
- p68DDX5 (MONBRDRAFT_21564): p68DDX5 RNA helicase [K12823; EC 5.6.2.7]
- MONBRDRAFT_22218: hypothetical protein [K12824]
- MONBRDRAFT_32756: hypothetical protein [K11092]
- MONBRDRAFT_6131: hypothetical protein [K11094]
- MONBRDRAFT_33566: hypothetical protein [K12825]
- MONBRDRAFT_9933: hypothetical protein [K12826]
- MONBRDRAFT_17466: hypothetical protein [K12827]
- MONBRDRAFT_37521: hypothetical protein [K12828]
- MONBRDRAFT_37714: hypothetical protein [K12829]
- MONBRDRAFT_36939: hypothetical protein [K12830]
- MONBRDRAFT_38279: hypothetical protein [K12831]
- MONBRDRAFT_37358: hypothetical protein [K12833]
- MONBRDRAFT_37730: hypothetical protein [K12834]
- MONBRDRAFT_27009: hypothetical protein [K12836]
- Mbre_RNU2 (MONBRDRAFT_1352): RNA-binding region RNP-1 containing protein [K12837]
- MONBRDRAFT_33340: hypothetical protein [K12837]
- MONBRDRAFT_17439: hypothetical protein [K12838]
- MONBRDRAFT_38703: hypothetical protein [K12839]
- MONBRDRAFT_29582: hypothetical protein [K12840]
- MONBRDRAFT_23437: hypothetical protein [K12842]
- MONBRDRAFT_32429: hypothetical protein [K12621]
- MONBRDRAFT_15252: hypothetical protein [K12622]
- MONBRDRAFT_4811: hypothetical protein [K12623]
- MONBRDRAFT_14817: hypothetical protein [K12624]
- MONBRDRAFT_38016: hypothetical protein [K12626]
- MONBRDRAFT_17908: hypothetical protein [K12627]
- MONBRDRAFT_20505: hypothetical protein [K12843]
- MONBRDRAFT_37807: hypothetical protein [K12662]
- MONBRDRAFT_33179: hypothetical protein [K09567; EC 5.2.1.8]
- MONBRDRAFT_35569: hypothetical protein [K12844]
- MONBRDRAFT_33344: hypothetical protein [K12845]
- MONBRDRAFT_33075: hypothetical protein [K12846]
- MONBRDRAFT_13756: hypothetical protein [K12847]
- MONBRDRAFT_5319: hypothetical protein [K12849]
- MONBRDRAFT_33792: hypothetical protein [K12850]
- MONBRDRAFT_39046: hypothetical protein [K12852]
- MONBRDRAFT_36978: hypothetical protein [K12854; EC 5.6.2.6]
- MONBRDRAFT_14895: hypothetical protein [K12855]
- MONBRDRAFT_9515: hypothetical protein [K12856]
- MONBRDRAFT_10827: hypothetical protein [K12858; EC 5.6.2.7]
- MONBRDRAFT_34443: hypothetical protein [K10599; EC 2.3.2.27]
- MONBRDRAFT_33087: hypothetical protein [K12860]
- MONBRDRAFT_33609: hypothetical protein [K12861]
- MONBRDRAFT_18360: hypothetical protein [K12862]
- MONBRDRAFT_31430: hypothetical protein [K12863]
- MONBRDRAFT_39170: hypothetical protein [K12864]
- MONBRDRAFT_35238: hypothetical protein [K03283]
- MONBRDRAFT_31085: hypothetical protein [K03283]
- MONBRDRAFT_27561: hypothetical protein [K12866]
- MONBRDRAFT_24891: hypothetical protein [K06063]
- MONBRDRAFT_28344: hypothetical protein [K12867]
- MONBRDRAFT_33965: hypothetical protein [K12869]
- MONBRDRAFT_32310: hypothetical protein [K12870]
- MONBRDRAFT_21690: hypothetical protein [K12733; EC 5.2.1.8]
- MONBRDRAFT_18666: hypothetical protein [K09564; EC 5.2.1.8]
- MONBRDRAFT_26027: hypothetical protein [K12871]
- MONBRDRAFT_38307: hypothetical protein [K12873]
- MONBRDRAFT_38574: hypothetical protein [K12874]
- MONBRDRAFT_31107: hypothetical protein [K12875]
- MONBRDRAFT_21732: hypothetical protein [K13025; EC 5.6.2.7]
- MONBRDRAFT_27383: hypothetical protein [K12876]
- MONBRDRAFT_32364: hypothetical protein [K12877]
- MONBRDRAFT_34529: hypothetical protein [K12879]
- MONBRDRAFT_23390: hypothetical protein [K12880]
- MONBRDRAFT_30246: hypothetical protein [K12881]
- MONBRDRAFT_23681: hypothetical protein [K12891]
- MONBRDRAFT_13665: hypothetical protein [K21123]
